L-glutamate biosynthesis II

Organism: Zea mays B97
Source: MaizeGDB_E2P2_B97 E2P2 pathway table (computationally predicted pathway/genome database)

Steps:
1. NAD(P)H + 2-oxoglutarate + ammonium + H+ <=> NAD(P)+ + H2O + L-glutamate (EC 1.4.1.3; GLUTAMATE-DEHYDROGENASE-NADP+-RXN)
   enzyme: glutamate dehydrogenase [NAD(P)(+)], encoded by Zm00018ab062850, Zm00018ab448880

Genes (2): Zm00018ab062850, Zm00018ab448880

Identifier: GLUTAMATE-SYN2-PWY
Pathway class: L-glutamate Biosynthesis
Evidence in the reference record: computational

Summary (from the reference record of this pathway):
Summary from MetaCyc: Glutamate is biosynthesized in the mitochondrion from the tricarboxylic acid (TCA) cycle intermediate α-ketoglutarate. As shown in this pathway, glutamate dehydrogenase NAD(P)+ produces glutamate by reductive amination of α-ketoglutarate with ammonia. Glutamate is a precursor of proline, ornithine, arginine and glutamine. Other reactions of glutamate biosynthesis are also found. In bacteria, glutamate dehydrogenase and glutamate synthase are both involved in ammonia assimilation. Glutamate synthase (NADPH) (see pathway glutamate biosynthesis I) is widespread in bacteria and is utilized at low concentrations of ammonia. Glutamate dehydrogenase (NADP+) (see pathway glutamate biosynthesis III) does not appear to operate when ammonia is scarce. In fungi and plants, glutamate synthase (NADH) is also involved in ammonia assimilation (see pathway glutamate biosynthesis IV). Plants and cyanobacteria [PMID 10898944] can use a ferredoxin-dependent glutamate synthase (see pathway glutamate biosynthesis V).
